Protein export - Pseudodesulfovibrio sediminis
KEGG pathway psef03060
Organism: Pseudodesulfovibrio sediminis (Prokaryotes > Bacteria > Thermodesulfobacteriota > Pseudodesulfovibrio)
Genes are placed on KEGG's reference pathway by orthology. The organism may not use every step.
Class: Genetic Information Processing > Folding, sorting and degradation

The protein export is the active transport of proteins from the cytoplasm to the exterior of the cell, or to the periplasmic compartment in Gram-negative bacteria. The sec dependent pathway is the general protein export system that transports newly synthesized proteins into or across the cell membrane. The translocation channel is formed from a conserved trimeric membrane protein complex, called the Sec61/SecY complex. The twin-arginine translocation (Tat) pathway is another protein transport system that transports folded proteins in bacteria, archaea, and chloroplasts. Many Tat systems comprise three functionally different membrane proteins, TatA, TatB, and TatC, but TatA and TatE seem to have overlapping functions, with TatA having by far the more important role.

Genes:
  secY (PSDVSF_35070): protein translocase subunit SecY [K03076]
  secG (PSDVSF_03980): preprotein translocase subunit SecG [K03075]
  secD (PSDVSF_04370): protein translocase subunit SecD [K03072]
  secF (PSDVSF_04360): protein-export membrane protein SecF [K03074]
  yajC (PSDVSF_04380): preprotein translocase subunit YajC [K03210]
  yidC (PSDVSF_33240): membrane protein insertase YidC [K03217]
  secA (PSDVSF_17600): protein translocase subunit SecA [K03070; EC 7.4.2.8]
  ffh (PSDVSF_17830): signal recognition particle protein [K03106; EC 3.6.5.4]
  ftsY (PSDVSF_01820): signal recognition particle receptor FtsY [K03110]
  tatA (PSDVSF_02480): Sec-independent protein translocase protein TatA [K03116]
  PSDVSF_34000: hypothetical protein [K03117]
  lepB (PSDVSF_16150): signal peptidase I [K03100; EC 3.4.21.89]
  lspA (PSDVSF_03200): lipoprotein signal peptidase [K03101; EC 3.4.23.36]
